# Mycolic acid biosynthesis - Bacillus aerophilus
KEGG pathway baer00074
Organism: Bacillus aerophilus (Prokaryotes > Bacteria > Bacilli > Bacillus)
The steps and any description are KEGG's general ones. This genome's genes are matched to them by orthology.
Class: Metabolism > Lipid metabolism

Mycolic acids are alpha-alkyl, beta-hydroxy long-chain fatty acids, which are essential components of the cell walls of mycobacteria and related bacteria such as Nocardia and Rhodococcus. The structures of mycolic acids are composed of a meromycolic chain and an alpha-branch. Functional groups and carbon chain lengths vary depending on the genus, species and strain levels of bacteria. Corynebacteria also synthesize mycolic acids, called corynomycolic acids, which are shorter and less modified than mycobacterial mycolic acids. In mycobacteria, the biosynthetic pathway starts with de novo synthesis and elongation of fatty acids by FAS I and FAS II, respectively. FAS II products undergo further elongation, desaturation and modification to produce meromycolic acids, while carboxylation of very-long-chain acyl-CoA further elongated by FAS I yields carboxyacyl-CoA (alpha-branch). Mycolic beta-ketoester formed by condensation of the activated meromycolic chain and the carboxylated acyl chain, upon reduction, leads to the mature mycolate, TMM (trehalose monomycolate). Mycolyltransferase (Ag85) then catalyzes the transfer of a mycolate from TMM to the cell wall arabinogalactan and to other TMMs to form mAGP and TDM (trehalose dimycolate), respectively.

Reactions
  Malonyl-CoA + Acyl-carrier protein => Malonyl-[acyl-carrier protein]. Malonyl-CoA + Acyl-carrier protein <=> CoA + Malonyl-[acyl-carrier protein] (R01626, EC 2.3.1.39). Catalysed by [acyl-carrier-protein] S-malonyltransferase: fabD (BAE_15340).
  Apo-[acyl-carrier protein] => Acyl-carrier protein. CoA + Apo-[acyl-carrier protein] <=> Adenosine 3',5'-bisphosphate + Acyl-carrier protein (R01625, EC 2.7.8.7). Catalysed by holo-[acyl-carrier protein] synthase: BAE_10145.

Other genes on the map
  acpP (BAE_15350): acyl carrier protein [K02078]
